Phytoene biosynthesis in Botrytis fragariae

Class: Carotenoid biosynthesis. Proteins placed by automatic annotation (unreviewed entries).

Sub-pathway: all-trans-phytoene from geranylgeranyl diphosphate
Step 1 of 1: lycopene beta-cyclase (EC 5.5.1.19). Genes: Bfra_000734 (A0A8H6ENC7)
  gamma-carotene = all-trans-beta-carotene [RHEA:32239]
  all-trans-lycopene = gamma-carotene [RHEA:32219]
